Pathway: Carbon fixation in photosynthetic organisms - Caminibacter pacificus
KEGG pathway cpaf00710
Organism: Caminibacter pacificus (Prokaryotes > Bacteria > Campylobacterota > Caminibacter)
Genes are placed on KEGG's reference pathway by orthology. The organism may not use every step.
Class: Metabolism > Energy metabolism

[Reductive pentose phosphate cycle (Calvin cycle) (module M00165, partly present)]
1. CO2 + D-Ribulose 1,5-bisphosphate => 3-Phospho-D-glycerate. Reaction R00024. No gene is listed for this step.
2. 3-Phospho-D-glycerate => 3-Phospho-D-glyceroyl phosphate. ATP + 3-Phospho-D-glycerate <=> ADP + 3-Phospho-D-glyceroyl phosphate (R01512, EC 2.7.2.3). Catalysed by phosphoglycerate kinase: C6V80_07495.
3. 3-Phospho-D-glyceroyl phosphate => D-Glyceraldehyde 3-phosphate. D-Glyceraldehyde 3-phosphate + Orthophosphate + NAD+ <=> 3-Phospho-D-glyceroyl phosphate + NADH + H+ (R01061, EC 1.2.1.12). Catalysed by glyceraldehyde 3-phosphate dehydrogenase (phosphorylating): gap (C6V80_07500), gap (C6V80_06875).
4. D-Glyceraldehyde 3-phosphate <=> Glycerone phosphate (R01015, EC 5.3.1.1). Catalysed by triosephosphate isomerase (TIM): C6V80_07490.
5. D-Glyceraldehyde 3-phosphate + Glycerone phosphate => D-Fructose 1,6-bisphosphate. D-Fructose 1,6-bisphosphate <=> Glycerone phosphate + D-Glyceraldehyde 3-phosphate (R01068, EC 4.1.2.13). Catalysed by fructose-bisphosphate aldolase, class II: fbaA (C6V80_07000).
6. D-Fructose 1,6-bisphosphate => D-Fructose 6-phosphate. D-Fructose 1,6-bisphosphate + H2O <=> D-Fructose 6-phosphate + Orthophosphate (R00762, EC 3.1.3.11). Catalysed by fructose-1,6-bisphosphatase I: C6V80_04155.
7. D-Fructose 6-phosphate + D-Glyceraldehyde 3-phosphate <=> D-Erythrose 4-phosphate + D-Xylulose 5-phosphate (R01067, EC 2.2.1.1). Catalysed by transketolase: tkt (C6V80_08785).
8. D-Erythrose 4-phosphate + Glycerone phosphate => Sedoheptulose 1,7-bisphosphate. Sedoheptulose 1,7-bisphosphate <=> Glycerone phosphate + D-Erythrose 4-phosphate (R01829, EC 4.1.2.13). Catalysed by fructose-bisphosphate aldolase, class II: fbaA.
9. From the product of step 7: D-Erythrose 4-phosphate + D-Fructose 6-phosphate => Sedoheptulose 7-phosphate + D-Glyceraldehyde 3-phosphate. Sedoheptulose 7-phosphate + D-Glyceraldehyde 3-phosphate <=> D-Erythrose 4-phosphate + D-Fructose 6-phosphate (R08575, EC 2.2.1.2). Catalysed by transaldolase: C6V80_03110.
10. From the product of step 8: Sedoheptulose 1,7-bisphosphate => Sedoheptulose 7-phosphate. Reaction R01845. No gene is listed for this step.
11. Sedoheptulose 7-phosphate + D-Glyceraldehyde 3-phosphate <=> D-Ribose 5-phosphate + D-Xylulose 5-phosphate (R01641, EC 2.2.1.1). Catalysed by transketolase: tkt.
12. D-Ribose 5-phosphate <=> D-Ribulose 5-phosphate (R01056, EC 5.3.1.6). Catalysed by ribose 5-phosphate isomerase B: rpiB (C6V80_04430).
13. From the product of step 11: D-Xylulose 5-phosphate => D-Ribulose 5-phosphate. D-Ribulose 5-phosphate <=> D-Xylulose 5-phosphate (R01529, EC 5.1.3.1). Catalysed by ribulose-phosphate 3-epimerase: rpe (C6V80_01415).
14. D-Ribulose 5-phosphate => D-Ribulose 1,5-bisphosphate. Reaction R01523. No gene is listed for this step.

[Further reactions]
* Oxaloacetate => (S)-Malate. (S)-Malate + NAD+ <=> Oxaloacetate + NADH + H+ (R00342, EC 1.1.1.37). Catalysed by malate dehydrogenase: mdh (C6V80_04205).
* Oxaloacetate => Phosphoenolpyruvate. ATP + Oxaloacetate <=> ADP + Phosphoenolpyruvate + CO2 (R00341, EC 4.1.1.49). Catalysed by phosphoenolpyruvate carboxykinase (ATP): pckA (C6V80_00430).
* (S)-Malate <=> Pyruvate + CO2. (S)-Malate + NADP+ <=> Pyruvate + CO2 + NADPH + H+ (R00216, EC 1.1.1.40). Catalysed by malate dehydrogenase (oxaloacetate-decarboxylating)(NADP+): C6V80_04450.
